Translation factors in Occultella kanbiaonis HY044

Genome GCF_009708215.1 (Actinomycetota); 11 of 21 orthologous groups present.

- TufA, Translation elongation factor EF-Tu, a GTPase (COG0050): GKS42_RS00195 (WP_154791999.1, 143 aa), GKS42_RS05380 (WP_154792915.1, 396 aa)
- Pth, Peptidyl-tRNA hydrolase (COG0193; EC 3.1.1.29): GKS42_RS19835 (WP_154795391.1, 198 aa)
  an N-acyl-L-alpha-aminoacyl-tRNA + H2O = an N-acyl-L-amino acid + a tRNA + H(+)
- PrfA, Protein chain release factor RF1 (COG0216): GKS42_RS18305 (WP_154795126.1, 360 aa)
- Efp, Translation elongation factor P (EF-P)/translation initiation factor 5A (eIF-5A) (COG0231): GKS42_RS13210 (WP_154794245.1, 187 aa)
- Tsf, Translation elongation factor EF-Ts (COG0264): GKS42_RS09240 (WP_154793559.1, 281 aa)
- InfC, Translation initiation factor IF-3 (COG0290): GKS42_RS10045 (WP_268958084.1, 213 aa)
- InfA, Translation initiation factor IF-1 (COG0361): GKS42_RS05530 (WP_133110087.1, 73 aa)
- FusA, Translation elongation factor EF-G, a GTPase (COG0480): GKS42_RS00840 (WP_154792119.1, 685 aa), GKS42_RS05375 (WP_154792914.1, 704 aa), GKS42_RS10270 (WP_154793734.1, 669 aa)
- InfB, Translation initiation factor IF-2, a GTPase (COG0532): GKS42_RS09325 (WP_154793575.1, 975 aa)
- PrfB, Protein chain release factor PrfB (COG1186): GKS42_RS03740 (WP_154792627.1, 143 aa), GKS42_RS06975 (WP_207632258.1, 370 aa)
- eRF1, Peptide chain release factor 1 (eRF1) (COG1503): GKS42_RS08475 (WP_154793425.1, 392 aa)
Not found in this genome: SUI1 (COG0023), SUI2 (COG1093), GCD2 (COG1184), GCD7 (COG1601), TIF6 (COG1976), EFB1 (COG2092), SelB (COG3276), PrfC (COG4108), TEF1 (COG5256), GCD11 (COG5257)
